Coenzyme F0 biosynthesis in Streptomyces vinaceus

Class: Cofactor biosynthesis. Proteins placed by automatic annotation (unreviewed entries).

Member: 5-amino-6-(D-ribitylamino)uracil--L-tyrosine 4-hydroxyphenyl transferase (EC 2.5.1.147); 7,8-didemethyl-8-hydroxy-5-deazariboflavin synthase (EC 4.3.1.32). Genes: CP980_19530 (A0A5J6J9Y0)
  5-amino-6-(D-ribitylamino)uracil + L-tyrosine + S-adenosyl-L-methionine = 5-amino-5-(4-hydroxybenzyl)-6-(D-ribitylimino)-5,6-dihydrouracil + 2-iminoacetate + 5'-deoxyadenosine + L-methionine + H(+) [RHEA:55200]
  5-amino-5-(4-hydroxybenzyl)-6-(D-ribitylimino)-5,6-dihydrouracil + S-adenosyl-L-methionine = 7,8-didemethyl-8-hydroxy-5-deazariboflavin + 5'-deoxyadenosine + L-methionine + NH4(+) + H(+) [RHEA:55204]
